# Taurine and hypotaurine metabolism - Pangasianodon hypophthalmus (striped catfish)
KEGG pathway phyp00430
Organism: Pangasianodon hypophthalmus (striped catfish) (Eukaryotes > Animals > Fishes > Siluriformes)
The steps and any description are KEGG's general ones. This genome's genes are matched to them by orthology.
Class: Metabolism > Metabolism of other amino acids

Reactions
L-Cysteine => 3-Sulfino-L-alanine. L-Cysteine + Oxygen <=> 3-Sulfino-L-alanine (R00893, EC 1.13.11.20). Catalysed by cysteine dioxygenase: cdo1 (113533152).
L-Cysteate => Taurine. L-Cysteate <=> Taurine + CO2 (R01682, EC 4.1.1.15, 4.1.1.29). Catalysed by glutamate decarboxylase: gad1a (113526292), gad3 (113543123), gad2 (113545463), gad1b (113545912); sulfinoalanine decarboxylase / aspartate 1-decarboxylase: csad (113530668).
Taurine => 5-L-Glutamyl-taurine. (5-L-Glutamyl)-peptide + Taurine <=> Peptide + 5-L-Glutamyl-taurine (R01687, EC 2.3.2.2). Catalysed by gamma-glutamyltranspeptidase / glutathione hydrolase: 113528887, si:ch73-337l15.2 (113536935), ggt7 (113545544); gamma-glutamyltranspeptidase / glutathione hydrolase / leukotriene-C4 hydrolase: 113525713, 113525714, ggt1b (113544028), ggt5b (113544029), ggt5a (113546101), ggt1a (113546118).
Taurine => Taurocholate. Choloyl-CoA + Taurine <=> CoA + Taurocholate (R03720, EC 2.3.1.65). Catalysed by bile acid-CoA:amino acid N-acyltransferase: 113537864.
3-Sulfino-L-alanine => Hypotaurine. 3-Sulfino-L-alanine <=> Hypotaurine + CO2 (R02466, EC 4.1.1.15, 4.1.1.29). Catalysed by glutamate decarboxylase: gad1a, gad3, gad2, gad1b; sulfinoalanine decarboxylase / aspartate 1-decarboxylase: csad.
Hypotaurine => Taurine. Hypotaurine + NADPH + H+ + Oxygen <=> Taurine + NADP+ + H2O (R12959, EC 1.8.1.-). Catalysed by dimethylaniline monooxygenase (N-oxide forming) / hypotaurine monooxygenase: 113545285, 113545311.
Cysteamine => Hypotaurine. Cysteamine + Oxygen <=> Hypotaurine (R02467, EC 1.13.11.19). Catalysed by cysteamine dioxygenase: adoa (113527133), adob (113538746).
